EMBL GEMs Sphingorhabdus flavimaris SMR4y: PHAs Metabolism
Organism: Sphingorhabdus flavimaris SMR4y
10 reactions and 1 gene.
The model file names no subsystems; reactions are grouped by the subsystem or pathway that their identifiers have in BiGG, VMH, KEGG or MetaCyc, so a group may be only a fragment of its pathway.

1. 3 Hydroxyacyl ACPCoA Transacylase
   (R)-3-Hydroxydecanoyl-[acyl-carrier protein] + CoA <=> Acyl carrier protein + (R)-Hydroxydecanoyl-CoA  (cytosol)

2. 3 Hydroxyacyl ACPCoA Transacylase
   (R)-3-Hydroxydodecanoyl-[acyl-carrier protein] + CoA <=> Acyl carrier protein + (R)-3-Hydroxydodecanoyl-CoA  (cytosol)

3. 3 Hydroxyacyl ACPCoA Transacylase
   (R)-3-Hydroxytetradecanoyl-[acyl-carrier protein] + CoA <=> Acyl carrier protein + (R)-3-hydroxytetradecanoyl-coa  (cytosol)

4. 3 Hydroxyacyl ACPCoA Transacylase
   (R)-3-Hydroxyhexanoyl-[acyl-carrier protein] + CoA <=> Acyl carrier protein + (R)-Hydroxyhexanoyl-CoA  (cytosol)

5. 3 Hydroxyacyl ACPCoA Transacylase
   (R)-3-Hydroxyoctanoyl-[acyl-carrier protein] + CoA <=> Acyl carrier protein + (R)-Hydroxyoctanoyl-CoA  (cytosol)

6. 3R  3 Hydroxyacyl CoANADP oxidoreductase, EC 1.1.1.36
   3-Oxooctanoyl-CoA + H+ + NADPH <=> NADP+ + (R)-Hydroxyoctanoyl-CoA  (cytosol)
   Genes: WP_089132492.1

7. 3R  3 Hydroxyacyl CoANADP oxidoreductase, EC 1.1.1.36
   3-Oxohexanoyl-CoA + H+ + NADPH <=> NADP+ + (R)-Hydroxyhexanoyl-CoA  (cytosol)
   Genes: WP_089132492.1

8. 3R  3 Hydroxyacyl CoANADP oxidoreductase, EC 1.1.1.36
   3-Oxotetradecanoyl-CoA + H+ + NADPH <=> NADP+ + (R)-3-hydroxytetradecanoyl-coa  (cytosol)
   Genes: WP_089132492.1

9. R  Hydroxyacyl CoANADP oxidoreductase
   3-Oxododecanoyl-CoA + H+ + NADPH <=> NADP+ + (R)-3-Hydroxydodecanoyl-CoA  (cytosol)
   Genes: WP_089132492.1

10. 3R  3 Hydroxyacyl CoANADP oxidoreductase, EC 1.1.1.36
   3-Oxodecanoyl-CoA + H+ + NADPH <=> NADP+ + (R)-Hydroxydecanoyl-CoA  (cytosol)
   Genes: WP_089132492.1